Thiamine diphosphate biosynthesis in Chroogloeocystis siderophila 5.2 s.c.1

Class: Cofactor biosynthesis. Proteins placed by automatic annotation (unreviewed entries).

Sub-pathway: thiamine phosphate from 4-amino-2-methyl-5-diphosphomethylpyrimidine and 4-methyl-5-(2-phosphoethyl)-thiazole
Step 1 of 1: thiamine phosphate synthase (EC 2.5.1.3). Genes: thiE (NIES1031_00050, A0A1U7HZF1)
  2-(2-carboxy-4-methylthiazol-5-yl)ethyl phosphate + 4-amino-2-methyl-5-(diphosphooxymethyl)pyrimidine + 2 H(+) = thiamine phosphate + CO2 + diphosphate [RHEA:47848]
  2-[(2R,5Z)-2-carboxy-4-methylthiazol-5(2H)-ylidene]ethyl phosphate + 4-amino-2-methyl-5-(diphosphooxymethyl)pyrimidine + 2 H(+) = thiamine phosphate + CO2 + diphosphate [RHEA:47844]
  4-methyl-5-(2-phosphooxyethyl)-thiazole + 4-amino-2-methyl-5-(diphosphooxymethyl)pyrimidine + H(+) = thiamine phosphate + diphosphate [RHEA:22328]

Sub-pathway: thiamine diphosphate from thiamine phosphate
Step 1 of 1: thiamine-phosphate kinase (EC 2.7.4.16). Genes: thiL (NIES1031_13705, A0A1U7HPF5)
  thiamine phosphate + ATP = thiamine diphosphate + ADP [RHEA:15913]

Not placed at a step:
Member: phosphomethylpyrimidine synthase (EC 4.1.99.17). Genes: thiC (NIES1031_12205, A0A1U7HQ89)
  5-amino-1-(5-phospho-beta-D-ribosyl)imidazole + S-adenosyl-L-methionine = 4-amino-2-methyl-5-(phosphooxymethyl)pyrimidine + CO + 5'-deoxyadenosine + formate + L-methionine + 3 H(+) [RHEA:24840]
Member: thiazole synthase (EC 2.8.1.10); glycine oxidase (EC 1.4.3.19). Genes: thiG (NIES1031_00620, A0A1U7HZZ1)
  [ThiS sulfur-carrier protein]-C-terminal-Gly-aminoethanethioate + 2-iminoacetate + 1-deoxy-D-xylulose 5-phosphate = [ThiS sulfur-carrier protein]-C-terminal Gly-Gly + 2-[(2R,5Z)-2-carboxy-4-methylthiazol-5(2H)-ylidene]ethyl phosphate + 2 H2O + H(+) [RHEA:26297]
  glycine + O2 + H2O = glyoxylate + H2O2 + NH4(+) [RHEA:11532]
